Gluconeogenesis in Pontibacter korlensis

Class: Carbohydrate biosynthesis. Proteins placed by automatic annotation (unreviewed entries).

Member: pyruvate, water dikinase (EC 2.7.9.2). Genes: PKOR_22575 (A0A0E3ZH46)
  pyruvate + ATP + H2O = phosphoenolpyruvate + AMP + phosphate + 2 H(+) [RHEA:11364]
Member: glucose-6-phosphate isomerase (EC 5.3.1.9). Genes: pgi (PKOR_19270, A0A0E3ZGA0)
  alpha-D-glucose 6-phosphate = beta-D-fructose 6-phosphate [RHEA:11816]
Member: triose-phosphate isomerase (EC 5.3.1.1). Genes: tpiA (PKOR_04200, A0A0E3ZCG1)
  D-glyceraldehyde 3-phosphate = dihydroxyacetone phosphate [RHEA:18585]
Member: phosphoenolpyruvate carboxykinase (ATP) (EC 4.1.1.49). Genes: pckA (PKOR_18790, A0A0E3ZHY2)
  oxaloacetate + ATP = phosphoenolpyruvate + ADP + CO2 [RHEA:18617]
